AGORA2 Pediococcus acidilactici ERR2221382: genome-scale metabolic model of Pediococcus acidilactici ERR2221382 (version 2.01)
AGORA2 reconstructs the metabolism of human-associated microbes: drafts from KBase/ModelSEED refined with the DEMETER pipeline (Heinken et al. 2023, PMID 36658342).

The model has 885 reactions, 834 metabolites and 557 genes. Metabolites by compartment: cytoplasm 736, extracellular 98.
Reactions are grouped by the subsystem they have in other AGORA2 strains.

Subsystems (reactions, genes):
- Exchange/demand reaction: 109, 111
- Glycerophospholipid metabolism: 106, 15
- Transport, extracellular: 105, 97
- Fatty acid synthesis: 91, 6
- Cell wall biosynthesis: 65, 27
- Nucleotide interconversion: 52, 30
- Glycolysis/gluconeogenesis: 29, 34
- Pyrimidine synthesis: 23, 16
- Pentose phosphate pathway: 23, 28
- Folate metabolism: 19, 10
- Peptide metabolism: 18, 3
- Pyruvate metabolism: 15, 22
- Aminosugar metabolism: 12, 18
- Ubiquinone and other terpenoid-quinone biosynthesis: 12, 0
- Purine synthesis: 11, 13
- Purine catabolism: 10, 11
- Vitamin B2 metabolism: 9, 8
- Citric acid cycle: 9, 6
- Fructose and mannose metabolism: 9, 12
- NAD metabolism: 9, 6
- Arginine and proline metabolism: 8, 8
- Fatty acid oxidation: 8, 5
- Valine, leucine, and isoleucine metabolism: 8, 2
- CoA synthesis: 8, 6
- Galactose metabolism: 8, 11
- Alanine and aspartate metabolism: 7, 7
- Thiamine metabolism: 7, 9
- Pentose and glucuronate interconversions: 6, 10
- Vitamin B12 metabolism: 6, 1
- Starch and sucrose metabolism: 6, 4
- Pyrimidine catabolism: 6, 4
- Butanoate metabolism: 5, 7
- Methionine and cysteine metabolism: 5, 4
- Terpenoid backbone biosynthesis: 5, 2
- Squalene and cholesterol synthesis: 5, 5
- Nucleotide salvage pathway: 4, 4
- Cholesterol metabolism: 4, 2
- Glycine, serine, alanine, and threonine metabolism: 4, 3
- Urea cycle: 3, 3
- Inositol phosphate metabolism: 3, 1
- Glyoxylate and dicarboxylate metabolism: 3, 2
- Benzoate degradation: 2, 4
- Glutathione metabolism: 2, 3
- Vitamin B6 metabolism: 2, 1
- Nucleotide sugar metabolism: 2, 3
- Glutamate metabolism: 2, 2
- Propanoate metabolism: 2, 3
- ROS detoxification: 2, 4
- Tryptophan metabolism: 1, 1
- Respiration: 1, 5
- Biotin metabolism: 1, 4
- tRNA Charging: 1, 1
- Tetrahydrobiopterin metabolism: 1, 1
- Miscellaneous: 1, 1
- Biosynthesis of siderophore group nonribosomal peptides: 1, 1
- Lysine metabolism: 1, 0
- Oxidative phosphorylation: 1, 1
- Lipoate metabolism: 1, 1
- Lipopolysaccharide biosynthesis: 1, 1
- Others: 1, 1
- Sulfur metabolism: 1, 3
- Tyrosine metabolism: 1, 2
- Unassigned: 1, 3
- Reactions with no subsystem: 1, 0